RNA processing > pre-mRNA splicing > spliceosome assembly and disassembly > RNA helicase activities > RNA helicase (Prp5)
Davidia involucrata, MapMan bin assignment (PLAZA 5.0)

Identifier: 16.2.7.1.2
Parent bin: RNA processing > pre-mRNA splicing > spliceosome assembly and disassembly > RNA helicase activities

Genes assigned to this bin (1):
- Dinv41857
